Corynebacterium diphtheriae C7 (beta)

Carbohydrate-active enzymes of this genome, by CAZy family (locus or protein name [GenBank protein]).
Taxonomy ID: 698963
Lineage: cellular organisms; Bacteria; Bacillati; Actinomycetota; Actinomycetes; Mycobacteriales; Corynebacteriaceae; Corynebacterium; Corynebacterium diphtheriae
Glycoside Hydrolases (GH) in 20 proteins; GlycosylTransferases (GT) in 25 proteins; Carbohydrate Esterases (CE) in 6 proteins; Carbohydrate-Binding Modules (CBM) in 3 proteins

GH3
  CDC7B_2150 [AEX68335.1]
GH13
  CDC7B_0984 (GlgE) [AEX67180.1]
  CDC7B_0487 [AEX66686.1]
  CDC7B_0488 [AEX66687.1]
GH18
  CDC7B_2168 (fragment) [AEX68353.1]
GH25
  CDC7B_2279 [AEX68464.1]
GH32
  CDC7B_0902 [AEX67098.1]
GH33
  CDC7B_0498 (NanH) [AEX66697.1]
  CDC7B_0282 [AEX66482.1]
GH76
  CDC7B_2069 [AEX68255.1]
GH77
  CDC7B_1710 (MalQ) [AEX67903.1]
GHnc
  CDC7B_0830 [AEX67027.1]
  CDC7B_0794 (RpfB) [AEX66991.1]
  CDC7B_1087 [AEX67283.1]
  CDC7B_0718 (RpfA) [AEX66915.1]
  CDC7B_2076 [AEX68262.1]
  CDC7B_0736 [AEX66933.1]
GT1
  CDC7B_2052 (Irp2M) [AEX68239.1]
GT2
  CDC7B_2180 (GlfT) [AEX68365.1]
  CDC7B_0126 [AEX66327.1]
  CDC7B_1221 (Ppm1) [AEX67417.1]
  CDC7B_0635 (WbbL) [AEX66832.1]
GT4
  CDC7B_1618 (Pimb') [AEX67811.1]
  CDC7B_0904 (GlgA) [AEX67100.1]
  CDC7B_0332 (MshA) [AEX66531.1]
  CDC7B_0369 (PimB) [AEX66568.1]
  CDC7B_1388 (PimA) [AEX67584.1]
  CDC7B_2155 [AEX68340.1]
GT20
  CDC7B_1915 (OtsA) [AEX68106.1]
GT28
  CDC7B_1595 (MurG) [AEX67788.1]
GT35
  CDC7B_1550 (GlgP) [AEX67743.1]
GT39
  CDC7B_0788 [AEX66985.1]
GT51
  CDC7B_0251 (Pbp1B) [AEX66450.1]
  CDC7B_2267 (Pbp1A) [AEX68452.1]
GT53
  CDC7B_0118 (EmbC) [AEX66319.1]
GT81
  CDC7B_0898 [AEX67094.1]
GT85
  CDC7B_0119 (AftA) [AEX66320.1]
GT87
  CDC7B_1992 [AEX68183.1]
  CDC7B_2237 [AEX68422.1]
GT89
  CDC7B_2177 [AEX68362.1]
GT119
  CDC7B_1596 (Ftsw2) [AEX67789.1]
  CDC7B_0044 (Ftsw1) [AEX66245.1]
CE1
  CDC7B_2174 (CmtC) [AEX68359.1]
  CDC7B_2176 (CmtB) [AEX68361.1]
CE4
  CDC7B_0179 [AEX66380.1]
CE9
  CDC7B_0476 [AEX66675.1]
CE14
  CDC7B_0842 (McA) [AEX67039.1]
  CDC7B_0884 (MshB) [AEX67081.1]
CBM48+GH13
  CDC7B_0983 (GlgB) [AEX67179.1]
  CDC7B_1569 (GlgX) [AEX67762.1]
  CDC7B_0816 [AEX67013.1]